EMBL GEMs Streptomyces griseus subsp griseus NBRC 13350: Redox Metabolism
Organism: Streptomyces griseus subsp griseus NBRC 13350
5 reactions and 8 genes.
The model file names no subsystems; reactions are grouped by the subsystem or pathway that their identifiers have in BiGG, VMH, KEGG or MetaCyc, so a group may be only a fragment of its pathway.

reaction | equation | compartment | EC | gene rule | PMID
BMNMSHS | Mycothiol (reduced) + Bimane => 2 H+ + Bimane conjugated mycothiol (mtb) | cytosol | - | - | -
CIGAMS: Cys-1D-myo-inositol 2-deoxy-D-glucopyranoside synthase | ATP + L-Cysteine + 1D-myo-inositol 2-deoxy-D-glucopyranoside => AMP + 2 H+ + Diphosphate + Cys-1D-myo-inositol 2-deoxy-D-glucopyranoside | cytosol | - | WP_012381568.1 | -
FCOAH2: Formyl coa hydrolase | Formyl-CoA + H2O => CoA + Formate + H+ | cytosol | 3.1.2.10 | WP_003970635.1 | -
PRDX: Peroxidase (multiple substrates) | Hydrogen peroxide + Methanol => Formaldehyde + 2 H2O | cytosol | 1.11.1.7 | WP_012381903.1 | -
ALDD1: Aldehyde dehydrogenase  formaldehyde  NAD | Formaldehyde + H2O + NAD+ => Formate + 2 H+ + NADH | cytosol | 1.2.1.46 | WP_003966761.1 or WP_012381456.1 or WP_012381558.1 or WP_012381691.1 or WP_012382295.1 | -

Genes: WP_003966761.1, WP_012381456.1, WP_012381558.1, WP_012381691.1, WP_012382295.1, WP_012381568.1, WP_003970635.1, WP_012381903.1